One subsystem of EMBL GEMs Geodermatophilus nigrescens DSM 45408, a genome-scale metabolic model of Geodermatophilus nigrescens DSM 45408: 3 reactions and 2 genes.
The model file names no subsystems; reactions are grouped by the subsystem or pathway that their identifiers have in BiGG, VMH, KEGG or MetaCyc, so a group may be only a fragment of its pathway.

1. Glycerate kinase, EC 2.7.1.31
   ATP + (R)-Glycerate -> 3-Phospho-D-glycerate + ADP + H+  (cytosol)
   Genes: WP_073419752.1

2. Glycolate dehydrogenase (NAD), EC 1.1.1.79
   Glyoxylate + H+ + NADH -> Glycolate + NAD+  (cytosol)
   Genes: WP_073420092.1

3. OXACOAL, EC 6.2.1.8
   ATP + CoA + Oxalate -> AMP + Oxalyl-CoA + Diphosphate  (cytosol)

Subsystem: Glyoxylate Metabolism